One subsystem of Gut microbiome atlas model msp_1929, a genome-scale metabolic model of unclassified ML615J-28 Tenericutes (metagenomic species pangenome msp_1929): 4 reactions.
The model file names no subsystems; reactions are grouped by the subsystem or pathway that their identifiers have in BiGG, VMH, KEGG or MetaCyc, so a group may be only a fragment of its pathway.

1. 1-(5-Phospho-D-ribosyl)-ATP:pyrophosphate phosphoribosyl-transferase, EC 2.4.2.17
   ATP + PRPP → PPi + Phosphoribosyl-ATP  (cytosol)

2. L-Histidinol-phosphate phosphohydrolase, EC 3.1.3.15
   H2O + L-histidinol-phosphate → Phosphate + H+ + L-Histidinol  (cytosol)

3. 5-Amino-2-oxopentanoate:2-oxoglutarate aminotransferase, EC 2.6.1.9
   2-Oxoglutarate + L-histidinol-phosphate ⇌ L-Glutamate + imidazole acetol-phosphate  (cytosol)

4. D-erythro-1-(Imidazol-4-yl)glycerol 3-phosphate hydro-lyase, EC 4.2.1.19
   D-erythro-imidazol-glycerol-phosphate → H2O + imidazole acetol-phosphate  (cytosol)

Subsystem: Histidine metabolism